Clusters of the STRING functional association network
Organism: Faucicola osloensis

Iron ion transport, and Extracellular space: AME00992.1, AME00993.1, AME00994.1, AME01427.1, AME01428.1, AME01429.1, AME01430.1, AME02316.1, AME01431.1, AME01432.1, AME01550.1, AME02338.1, AME02015.1, AME02385.1
Iron ion transmembrane transporter activity, and Dyp-type peroxidase: AME00992.1, AME00993.1, AME00994.1, AME01550.1, AME02338.1
Import into cell, and Siderophore transmembrane transport: AME01427.1, AME01428.1, AME01429.1, AME02316.1, AME01431.1
TAT protein transport complex, and Cyclo-ligase activity: AME00965.1, AME00966.1, tatA_1, tatC, AME01788.1
Mixed, incl. Phosphate ion transport, and Amino acid ABC transporter, permease protein, 3-TM domain: pstB, pstA, pstC, AME00998.1, crcB, tsaD, AME01001.1, AME01002.1, AME01003.1, AME01004.1, AME01005.1, AME02268.1, AME01034.1, AME01035.1, AME01036.1, AME01037.1, AME01602.1, phoU
Ionotropic glutamate receptor, C-terminal, and Amino acid ABC transporter, permease protein, 3-TM domain: AME01002.1, AME01003.1, AME01004.1, AME01005.1, AME02268.1
Phosphate transport: pstB, pstA, pstC, AME00998.1, AME01602.1
Mixed, incl. SNARE associated Golgi protein, and Inorganic phosphate transmembrane transporter activity: AME00483.1, AME00484.1, AME00485.1, AME00486.1, AME00488.1
Mixed, incl. LSM domain superfamily, and Non-specific endonuclease: AME00647.1, AME00648.1, AME00650.1, AME00651.1, AME00652.1
Mostly uncharacterized, incl. Anion-transporting ATPase, and NUBPL iron-transfer P-loop NTPase: AME00414.1, hda, AME00416.1, AXE82_RS00615, AME00449.1, AME00450.1, AME00451.1, AME01040.1, AME01041.1, AME01042.1, AME01132.1, AME01133.1, AME01134.1
Mixed, incl. Anion-transporting ATPase, and NUBPL iron-transfer P-loop NTPase: AXE82_RS00615, AME00449.1, AME00450.1, AME00451.1, AME01040.1, AME01041.1, AME01042.1
Mixed, incl. L,D-transpeptidase catalytic domain, and Regulation of DNA-templated DNA replication: AME00414.1, hda, AME00416.1, AME01132.1, AME01133.1, AME01134.1
Mixed, incl. HI0933-like insert domain superfamily, and Bacterial transglutaminase-like N-terminal region: AME00931.1, AME00932.1, AME00933.1, AME00934.1, AME00935.1, rapA, AME01261.1, AME01263.1, AME01264.1, AME01547.1, AME01712.1, AME01713.1, AME01714.1, AME01715.1, AME01716.1, AME02353.1
Mixed, incl. Bacterial transglutaminase-like N-terminal region, and Proteasome complex: AME01264.1, AME01712.1, AME01713.1, AME01714.1, AME01715.1, AME01716.1
Mixed, incl. HI0933-like insert domain superfamily, and PHP domain: AME00931.1, AME00932.1, AME00933.1, AME00934.1, AME00935.1, AME02353.1
Mixed, incl. TPM domain, and Cilium or flagellum-dependent cell motility: AME00923.1, rarD-2, AME00924.1, epmB, AME01212.1, AME01451.1, AME01452.1, AME01453.1, AME02322.1, AME01454.1, AME01455.1, AME01456.1, AXE82_RS06805, AME01503.1, AME01951.1, AME01952.1, AME01954.1, AME01955.1
Mixed, incl. TPM domain, and RarD protein: AME00923.1, rarD-2, AME00924.1, AME01212.1, AME01451.1, AME01452.1, AME01453.1, AME02322.1, AME01454.1, AME01455.1, AME01456.1, AXE82_RS06805, AME01503.1
Mixed, incl. TPM domain, and Hormone metabolic process: AME01451.1, AME01452.1, AME01453.1, AME02322.1, AME01454.1, AME01455.1, AME01456.1
Mixed, incl. RarD protein, and AsnC-type HTH domain: AME00923.1, rarD-2, AME00924.1, AME01212.1, AXE82_RS06805, AME01503.1
Mixed, incl. Beta-lactamase activity, and lysyl-tRNA aminoacylation: epmB, AME01951.1, AME01952.1, AME01954.1, AME01955.1
Mostly uncharacterized, incl. Methionine transport, and Negative regulation of cellular process: AME02218.1, AME00603.1, AME00604.1, AME00606.1, AME00607.1, AME00608.1, AME00609.1, AME00610.1, AME00611.1, kup, AME00639.1, AME00640.1, AME00792.1, AME01150.1, AME01154.1, AME01155.1, AME01156.1, AME01286.1, AME01287.1, AME01337.1, AME01338.1, AME01374.1, AME01375.1, AME01376.1, AME01680.1, AME02345.1, AME01861.1, AME01862.1, AME01863.1, AME01864.1, AME01867.1, AME01925.1, AME01926.1, AME01927.1, AME01947.1, AME02031.1, AME02054.1
Mixed, incl. Methionine transport, and Dimeric alpha-beta barrel: AME02218.1, AME00603.1, AME00604.1, AME00606.1, AME00607.1, AME00608.1, AME00609.1, AME00610.1, AME00611.1, AME00792.1, AME01154.1, AME01155.1, AME01156.1, AME01374.1, AME01375.1, AME01376.1, AME01680.1, AME02345.1, AME01926.1, AME01927.1
Mixed, incl. Methionine transport, and Dimeric alpha-beta barrel: AME00792.1, AME01154.1, AME01155.1, AME01156.1, AME01374.1, AME01375.1, AME01376.1, AME01680.1, AME02345.1, AME01926.1, AME01927.1
Mixed, incl. Dyp-type peroxidase, and Catalase core domain: AME01154.1, AME01155.1, AME01156.1, AME01680.1, AME02345.1
glutaminyl-tRNA synthase (glutamine-hydrolyzing) activity, and Amidase: AME00514.1, gatC, gatA, gatB, AME01917.1
Mixed, incl. Sigma factor PP2C-like phosphatases, and tRNA endonuclease-like domain superfamily: AME00606.1, AME00607.1, AME00608.1, AME00609.1, AME00610.1, AME00611.1
Mostly uncharacterized, incl. DNA-binding HTH domain, TetR-type, and Nitrotoluene metabolic process: kup, AME00639.1, AME00640.1, AME01150.1, AME01286.1, AME01287.1, AME01337.1, AME01338.1, AME01861.1, AME01862.1, AME01863.1, AME01864.1, AME01867.1, AME01925.1, AME01947.1, AME02031.1, AME02054.1
Mixed, incl. DNA-binding HTH domain, TetR-type, and Negative regulation of transport: kup, AME00639.1, AME00640.1, AME01150.1, AME01286.1, AME01287.1, AME01867.1, AME01925.1, AME01947.1, AME02031.1, AME02054.1
DNA-binding HTH domain, TetR-type, and Nucleobase transport: AME00640.1, AME01150.1, AME01867.1, AME01947.1, AME02031.1
Mixed, incl. Nickel cation binding, and Branched-chain amino acid transmembrane transporter activity: AME00654.1, AME00655.1, AME01012.1, lspA, AME01016.1, AME01233.1, ureD, ureA, ureC, ureE, ureF, ureG, AME01707.1, urtA, urtB, urtC, urtD, urtE
Nickel cation binding, and Branched-chain amino acid transmembrane transporter activity: ureD, ureA, ureC, ureE, ureF, ureG, AME01707.1, urtA, urtB, urtC, urtD, urtE
Nickel cation binding: ureD, ureA, ureC, ureE, ureF, ureG
Branched-chain amino acid transmembrane transporter activity, and Periplasmic binding protein-like I: urtA, urtB, urtC, urtD, urtE
Sulfur metabolism, and LysR substrate binding domain: AME00528.1, AME00529.1, AME02216.1, AME00595.1, gltR, AME01116.1, AME01119.1, AME01120.1, AME01121.1, AME01122.1, AME01157.1, AME01158.1, AME01159.1, AME01160.1, ssuB, AME02284.1, AME01161.1, AME01934.1, AME01935.1, AME01945.1, AME01997.1, AME02381.1, AME02382.1, tauA
Sulfur metabolism, and LysR substrate binding domain: AME00528.1, AME00529.1, AME02216.1, AME00595.1, AME01157.1, AME01158.1, AME01159.1, AME01160.1, ssuB, AME02284.1, AME01161.1, AME01934.1, AME01935.1, AME01945.1, AME01997.1, AME02381.1, AME02382.1, tauA
Sulfur metabolism: AME01157.1, AME01158.1, AME01159.1, AME01160.1, ssuB, AME02284.1, AME01161.1, AME01997.1, AME02381.1, AME02382.1, tauA
Alkanesulfonate metabolic process, and Alkanesulfonate transport: AME01157.1, AME01160.1, ssuB, AME02284.1, AME01161.1
Mixed, incl. mRNA processing, and Peptidase S24-like: lepA, lepB, AME01764.1, rnc, era
LysR, substrate-binding, and Monooxygenase: AME02216.1, AME00595.1, AME01934.1, AME01935.1, AME01945.1
Mixed, incl. Cytochrome c, class IE, and Aminoacyl-tRNA editing domain: gltR, AME01116.1, AME01119.1, AME01120.1, AME01121.1, AME01122.1
